TEX14: predicted functional interactions
Reactome functional interaction network. Organism: Homo sapiens.

- TEX14 has a predicted functional interaction (classifier score) with BUB1 (0.92), CEP55 (0.92).